Glycolysis / Gluconeogenesis in Aminiphilus circumscriptus DSM 16581
Subsystem of EMBL GEMs Aminiphilus circumscriptus DSM 16581, a genome-scale metabolic model of Aminiphilus circumscriptus DSM 16581. It holds 18 reactions and 21 genes.
The model file names no subsystems; reactions are grouped by the subsystem or pathway that their identifiers have in BiGG, VMH, KEGG or MetaCyc, so a group may be only a fragment of its pathway.

reaction | equation | compartment | EC | gene rule | PMID
ENO: Enolase | D-Glycerate 2-phosphate <-> H2O + Phosphoenolpyruvate | cytosol | 4.2.1.11 | WP_029165991.1 | -
PYK: Pyruvate kinase | ADP + H+ + Phosphoenolpyruvate -> ATP + Pyruvate | cytosol | 2.7.1.40 | WP_029166365.1 | -
POR_syn: Pyruvate-ferredoxin oxidoreductase | CoA + Pyruvate + 2 Oxidized ferredoxin -> Acetyl-CoA + CO2 + H+ + 2 Reduced ferredoxin | cytosol | 1.2.7.1, 1.2.7.11 | WP_026368761.1 | -
HEX1: Hexokinase (D-glucose:ATP) | ATP + D-Glucose -> ADP + D-Glucose 6-phosphate + H+ | cytosol | 2.7.1.2 | WP_051464351.1 | -
PGI: Glucose-6-phosphate isomerase | D-Glucose 6-phosphate <-> D-Fructose 6-phosphate | cytosol | 5.3.1.9 | WP_029166691.1 | -
PFK: Phosphofructokinase | ATP + D-Fructose 6-phosphate -> ADP + D-Fructose 1,6-bisphosphate + H+ | cytosol | 2.7.1.11 | WP_029165611.1 or WP_029165954.1 | -
FBA: Fructose-bisphosphate aldolase | D-Fructose 1,6-bisphosphate <-> Dihydroxyacetone phosphate + Glyceraldehyde 3-phosphate | cytosol | 4.1.2.13 | WP_029165660.1 | -
TPI: Triose-phosphate isomerase | Dihydroxyacetone phosphate <-> Glyceraldehyde 3-phosphate | cytosol | 5.3.1.1 | WP_029166494.1 or WP_034266311.1 | -
GAPD: Glyceraldehyde-3-phosphate dehydrogenase | Glyceraldehyde 3-phosphate + NAD+ + Phosphate <-> 3-Phospho-D-glyceroyl phosphate + H+ + NADH | cytosol | 1.2.1.59 | WP_029166495.1 | -
GAPDi_nadp: Glyceraldehyde-3-phosphate dehydrogenase (NAD(P)+) (phosphorylating) | 3-Phospho-D-glyceroyl phosphate + H+ + NADPH -> Glyceraldehyde 3-phosphate + NADP+ + Phosphate | cytosol | 1.2.1.59 | WP_029166495.1 | -
PGK: Phosphoglycerate kinase | 3-Phospho-D-glycerate + ATP <-> 3-Phospho-D-glyceroyl phosphate + ADP | cytosol | 2.7.2.3 | WP_029166494.1 | -
FBP: Fructose-bisphosphatase | D-Fructose 1,6-bisphosphate + H2O -> D-Fructose 6-phosphate + Phosphate | cytosol | 3.1.3.11 | WP_051464389.1 | -
PGM: Phosphoglycerate mutase | D-Glycerate 2-phosphate <-> 3-Phospho-D-glycerate | cytosol | 5.4.2.12 | WP_029165246.1 or WP_029165355.1 or WP_029165913.1 or WP_084460218.1 or WP_084460355.1 | -
GLBRAN2: 1,4-alpha-glucan branching enzyme (glycogen -> bglycogen) | Glycogen -> Branching glycogen | cytosol | 2.4.1.18 | WP_029165203.1 | -
GLDBRAN2: Glycogen debranching enzyme (bglycogen -> glycogen) | Branching glycogen -> Glycogen | cytosol | 2.4.1.18 | - | -
GLCP: Glycogen phosphorylase | Glycogen + Phosphate -> D-Glucose 1-phosphate | cytosol | - | WP_029165203.1 or WP_029165464.1 | -
GLGC: Glucose-1-phosphate adenylyltransferase | ATP + D-Glucose 1-phosphate + H+ -> ADPglucose + Diphosphate | cytosol | 2.7.7.27 | WP_029165466.1 | -
GLCS1: Glycogen synthase (ADPGlc) | ADPglucose -> ADP + Glycogen + H+ | cytosol | 2.4.1.21 | WP_029165465.1 | -

Genes: WP_029165991.1, WP_029165660.1, WP_051464389.1, WP_029166495.1, WP_029165203.1, WP_029165464.1, WP_029165465.1, WP_029165466.1, WP_051464351.1, WP_029165611.1, WP_029165954.1, WP_029166691.1, WP_029166494.1, WP_029165246.1, WP_029165355.1, WP_029165913.1, WP_084460218.1, WP_084460355.1, WP_026368761.1, WP_029166365.1, WP_034266311.1